L-valine biosynthesis in Nonomuraea muscovyensis

Class: Amino-acid biosynthesis. Proteins placed by automatic annotation (unreviewed entries).

Sub-pathway: L-valine from pyruvate
Step 1 of 4: acetolactate synthase (EC 2.2.1.6). Genes: FHU36_008157 (A0A7X0F2P4), FHU36_008158 (A0A7X0F330)
  2 pyruvate + H(+) = (2S)-2-acetolactate + CO2 [RHEA:25249]
Step 2 of 4: ketol-acid reductoisomerase (NADP(+)) (EC 1.1.1.86); ketol-acid reductoisomerase [NAD(P)(+)] (EC 1.1.1.383). Genes: ilvC (FHU36_008156, A0A7X0F142)
  (2R)-2,3-dihydroxy-3-methylbutanoate + NADP(+) = (2S)-2-acetolactate + NADPH + H(+) [RHEA:22068]
  (2R,3R)-2,3-dihydroxy-3-methylpentanoate + NADP(+) = (S)-2-ethyl-2-hydroxy-3-oxobutanoate + NADPH + H(+) [RHEA:13493]
Step 3 of 4: dihydroxy-acid dehydratase (EC 4.2.1.9). Genes: ilvD (FHU36_006306, A0A7X0F262)
  (2R,3R)-2,3-dihydroxy-3-methylpentanoate = (S)-3-methyl-2-oxopentanoate + H2O [RHEA:27694]
  (2R)-2,3-dihydroxy-3-methylbutanoate = 3-methyl-2-oxobutanoate + H2O [RHEA:24809]
Step 4 of 4: branched-chain-amino-acid transaminase (EC 2.6.1.42). Genes: FHU36_008139 (A0A7X0CCE5)
  L-leucine + 2-oxoglutarate = 4-methyl-2-oxopentanoate + L-glutamate [RHEA:18321]
  L-valine + 2-oxoglutarate = 3-methyl-2-oxobutanoate + L-glutamate [RHEA:24813]
  L-isoleucine + 2-oxoglutarate = (S)-3-methyl-2-oxopentanoate + L-glutamate [RHEA:24801]
Step 4 of 4: branched-chain-amino-acid transaminase (EC 2.6.1.42). Genes: ilvE (FHU36_003887, A0A7X0EWT4)
  L-valine + 2-oxoglutarate = 3-methyl-2-oxobutanoate + L-glutamate [RHEA:24813]
  L-leucine + 2-oxoglutarate = 4-methyl-2-oxopentanoate + L-glutamate [RHEA:18321]
  L-isoleucine + 2-oxoglutarate = (S)-3-methyl-2-oxopentanoate + L-glutamate [RHEA:24801]
